Organism: Allochromatium vinosum DSM 180. Proteins placed by automatic annotation (unreviewed entries).

Sub-pathway: FMN from riboflavin (ATP route)
Step 1 of 1: riboflavin kinase (EC 2.7.1.26); FAD synthase (EC 2.7.7.2). Genes: Alvin_1180 (D3RSG0)
  riboflavin + ATP = FMN + ADP + H(+) [RHEA:14357]
  FMN + ATP + H(+) = FAD + diphosphate [RHEA:17237]

Pathway: FMN biosynthesis (cofactor biosynthesis) in Allochromatium vinosum DSM 180.
